Breast cancer - Pipistrellus kuhlii (Kuhl's pipistrelle)
KEGG pathway pkl05224
Organism: Pipistrellus kuhlii (Kuhl's pipistrelle) (Eukaryotes > Animals > Mammals > Chiroptera)
The steps and any description are KEGG's general ones. This genome's genes are matched to them by orthology.
Class: Human Diseases > Cancer: specific types

[Interactions and regulation (reference wiring, genes placed by orthology)]
- Estradiol-17beta binds the complex of NCOA1/NCOA3 + FOS/JUN/SP1 + ESR1/ESR2.
- ESR1/ESR2 induces expression of CCND1 and MYC.
- Estradiol-17beta binds ESR1/ESR2.
- Progesterone binds PGR.
- Estradiol-17beta binds the complex of NCOA1/NCOA3 + ESR1/ESR2.
- Progesterone binds the complex of PGR + NCOA1/NCOA3.
- FGF1 group (FGF1, FGF2, FGF10, FGF5, FGF18, FGF22, FGF3, FGF4, FGF8, FGF16, FGF7, FGF17, FGF20, FGF9, FGF6, FGF19, FGF21, FGF23) activates FGFR1.
- FGFR1 activates SHC1 group (SHC1, SHC2, SHC3, SHC4) and PIK3CB group (PIK3CB, PIK3CA, PIK3CD, PIK3R1, PIK3R2, 118722550 [PIK3R1_2_3]).
- SHC1 group activates GRB2.
- GRB2 activates SOS1/SOS2.
- SOS1/SOS2 activates HRAS/KRAS/NRAS.
- HRAS/KRAS/NRAS activates ARAF group (ARAF, BRAF, RAF1, 118731837 [RAF1]).
- ARAF group activates MAP2K1/MAP2K2 by phosphorylation.
- MAP2K1/MAP2K2 activates MAPK3/MAPK1 by phosphorylation.
- PIK3CB group activates Phosphatidylinositol-3,4,5-trisphosphate.
- Phosphatidylinositol-3,4,5-trisphosphate activates AKT2/AKT1/AKT3.
- AKT2/AKT1/AKT3 indirectly activates MTOR.
- MTOR activates RPS6KB2/RPS6KB1.
- ERBB2 activates SHC1 group and PIK3CB group.
- PTEN inhibits Phosphatidylinositol-3,4,5-trisphosphate by dephosphorylation.
- PGR induces expression of WNT1/WNT4 and TNFSF11.
- IGF1 activates IGF1R.
- IGF1R activates SHC1 group and PIK3CB group.
- EGF activates EGFR.
- EGFR activates SHC1 group and PIK3CB group.
- TP53 has lost its interaction with CDKN1A, GADD45G/GADD45A/GADD45B, BAX, BAK1, DDB2 and POLK.
- The complex of CDK4/CDK6 + CCND1 phosphorylates RB1.
- RB1 dissociates from E2F1/E2F2/E2F3.
- JAG1/JAG2 activates NOTCH1 group (NOTCH1, NOTCH2, NOTCH3, 118705118 [NOTCH4]).
- NOTCH1 group induces expression of ERBB2, HES1/HES5, HEY2/HEY1/HEYL and FLT4.
- HES1/HES5 induces expression of CCND1, CDKN1A, MYC, NFKB2 and ERBB2.
- HEY2/HEY1/HEYL induces expression of CCND1, CDKN1A, MYC, NFKB2 and ERBB2.
- KIT activates SHC1 group and PIK3CB group.
- DLL3/DLL1/DLL4 activates NOTCH1 group.
- WNT2 group (WNT2, WNT2B, WNT3A, WNT3, WNT4, WNT5A, WNT5B, WNT6, WNT7B, WNT7A, WNT8A, WNT8B, WNT9A, WNT9B, WNT10A, WNT10B, WNT11, WNT16, WNT1) activates the complex of LRP5/LRP6 + FZD7 group (FZD7, FZD1, FZD2, FZD3, FZD4, FZD5, FZD8, FZD6, FZD9).
- FZD7 group activates DVL3/DVL1.
- DVL3/DVL1 inhibits GSK3B.
- GSK3B inhibits CTNNB1 by phosphorylation.
- GSK3B binds AXIN1/AXIN2.
- AXIN1/AXIN2 binds APC/APC2.
- CTNNB1 binds CSNK1A1 group (CSNK1A1, 118709320 [CSNK1A], 118711309 [CSNK1A], 118713409 [CSNK1A], 118720183 [CSNK1A], 118721932 [CSNK1A], 118721960 [CSNK1A]).
- CTNNB1 activates TCF7 group (TCF7, TCF7L1, TCF7L2, LEF1).
- TCF7 group induces expression of MYC and CCND1.
- FRAT1/FRAT2 binds DVL3/DVL1.

[Genes]
- WNT2 (118711791): protein Wnt-2 [K00182]
- WNT2B (118727433): protein Wnt-2b [K00182]
- WNT3A (118726174): protein Wnt-3a [K00312]
- WNT3 (118726655): proto-oncogene Wnt-3 [K00312]
- WNT4 (118723479): protein Wnt-4 isoform X1 [K00408]
- WNT5A (118715112): protein Wnt-5a isoform X1 [K00444]
- WNT5B (118729560): LOW QUALITY PROTEIN: protein Wnt-5b [K00444]
- WNT6 (118709830): protein Wnt-6 [K00445]
- WNT7B (118708801): protein Wnt-7b isoform X1 [K00572]
- WNT7A (118724017): protein Wnt-7a [K00572]
- WNT8A (118711700): protein Wnt-8a [K00714]
- WNT8B (118719414): protein Wnt-8b [K00714]
- PIK3CB (118715291): phosphatidylinositol 4,5-bisphosphate 3-kinase catalytic subunit beta isoform isoform X1 [K00922; EC 2.7.1.153]
- PIK3CA (118722506): phosphatidylinositol 4,5-bisphosphate 3-kinase catalytic subunit alpha isoform isoform X1 [K00922; EC 2.7.1.153]
- PIK3CD (118731984): phosphatidylinositol 4,5-bisphosphate 3-kinase catalytic subunit delta isoform isoform X1 [K00922; EC 2.7.1.153]
- WNT9A (118725952): protein Wnt-9a [K01064]
- WNT9B (118726528): protein Wnt-9b [K01064]
- PTEN (118719258): phosphatidylinositol 3,4,5-trisphosphate 3-phosphatase and dual-specificity protein phosphatase PTEN isoform X1 [K01110; EC 3.1.3.16, 3.1.3.48, 3.1.3.67]
- WNT10A (118709762): protein Wnt-10a isoform X1 [K01357]
- WNT10B (118730447): protein Wnt-10b [K01357]
- WNT11 (118713258): protein Wnt-11 [K01384]
- WNT16 (118711976): protein Wnt-16 [K01558]
- APC (118703090): adenomatous polyposis coli protein isoform X1 [K02085]
- APC2 (118711738): adenomatous polyposis coli protein 2 isoform X1 [K02085]
- CDK4 (118730275): cyclin-dependent kinase 4 [K02089; EC 2.7.11.22]
- CDK6 (118714298): cyclin-dependent kinase 6 [K02091; EC 2.7.11.22]
- CTNNB1 (118715524): catenin beta-1 isoform X1 [K02105]
- AXIN1 (118731609): axin-1 isoform X1 [K02157]
- BAX (118712174): apoptosis regulator BAX isoform X1 [K02159]
- FZD2 (118726474): frizzled-2 [K02235]
- FZD3 (118711082): frizzled-3 isoform X1 [K02329]
- DVL3 (118724342): segment polarity protein dishevelled homolog DVL-3 isoform X1 [K02353]
- DVL1 (118732013): segment polarity protein dishevelled homolog DVL-1 [K02353]
- FZD4 (118712753): frizzled-4 [K02354]
- FZD5 (118709920): frizzled-5 [K02375]
- FZD8 (118728313): frizzled-8 [K02375]
- FZD6 (118718151): frizzled-6 isoform X1 [K02376]
- FZD7 (118709964): frizzled-7 isoform X1 [K02432]
- FZD1 (118714316): frizzled-1 isoform X1 [K02432]
- NOTCH1 (118706997): Notch 1 [K02599]
- TCF7 (118711889): transcription factor 7 isoform X1 [K02620]
- PIK3R1 (118703803): phosphatidylinositol 3-kinase regulatory subunit alpha isoform X1 [K02649]
- 118722550: phosphatidylinositol 3-kinase regulatory subunit gamma [K02649]
- PIK3R2 (118725879): phosphatidylinositol 3-kinase regulatory subunit beta isoform X1 [K02649]
- HRAS (118717957): GTPase HRas [K02833]
- FZD9 (118702699): frizzled-9 [K02842]
- LRP5 (118712500): low-density lipoprotein receptor-related protein 5 isoform X1 [K03068]
- LRP6 (118730116): low-density lipoprotein receptor-related protein 6 isoform X1 [K03068]
- FRAT1 (118719347): proto-oncogene FRAT1 [K03069]
- GSK3B (118724168): glycogen synthase kinase-3 beta isoform X1 [K03083; EC 2.7.11.26]
- FRAT2 (118719349): GSK-3-binding protein FRAT2 [K03096]
- SOS1 (118717255): son of sevenless homolog 1 isoform X1 [K03099]
- SOS2 (118718513): son of sevenless homolog 2 isoform X1 [K03099]
- WNT1 (118730320): proto-oncogene Wnt-1 [K03209]
- POLK (118703506): DNA polymerase kappa isoform X1 [K03511; EC 2.7.7.7]
- EGF (118702736): pro-epidermal growth factor [K04357]
- FGF10 (118703459): fibroblast growth factor 10 isoform X1 [K04358]
- FGF5 (118708533): fibroblast growth factor 5 isoform X1 [K04358]
- FGF18 (118710939): fibroblast growth factor 18 isoform X1 [K04358]
- FGF22 (118711796): fibroblast growth factor 22 [K04358]
- FGF3 (118713262): fibroblast growth factor 3 [K04358]
- FGF4 (118713563): fibroblast growth factor 4 [K04358]
- FGF8 (118718923): fibroblast growth factor 8 isoform X1 [K04358]
- FGF16 (118719938): fibroblast growth factor 16 [K04358]
- FGF7 (118721585): fibroblast growth factor 7 [K04358]
- FGF17 (118725847): fibroblast growth factor 17 [K04358]
- FGF20 (118729747): fibroblast growth factor 20 [K04358]
- FGF9 (118729964): fibroblast growth factor 9 [K04358]
- FGF6 (118730618): fibroblast growth factor 6 [K04358]
- EGFR (118727800): epidermal growth factor receptor [K04361; EC 2.7.10.1]
- FGFR1 (118728579): fibroblast growth factor receptor 1 isoform X1 [K04362; EC 2.7.10.1]
- GRB2 (118704441): growth factor receptor-bound protein 2 isoform X1 [K04364]
- BRAF (118713842): serine/threonine-protein kinase B-raf isoform X1 [K04365; EC 2.7.11.1]
- RAF1 (118715231): RAF proto-oncogene serine/threonine-protein kinase isoform X1 [K04366; EC 2.7.11.1]
- 118731837: LOW QUALITY PROTEIN: RAF proto-oncogene serine/threonine-protein kinase-like [K04366; EC 2.7.11.1]
- MAP2K1 (118719104): dual specificity mitogen-activated protein kinase kinase 1 isoform X1 [K04368; EC 2.7.12.2]
- MAP2K2 (118731359): dual specificity mitogen-activated protein kinase kinase 2 isoform X1 [K04369; EC 2.7.12.2]
- MAPK3 (118704886): mitogen-activated protein kinase 3 [K04371; EC 2.7.11.24]
- MAPK1 (118725266): mitogen-activated protein kinase 1 isoform X1 [K04371; EC 2.7.11.24]
- MYC (118718671): myc proto-oncogene protein [K04377]
- FOS (118715156): proto-oncogene c-Fos [K04379]
- AXIN2 (118726414): LOW QUALITY PROTEIN: axin-2 [K04385]
- GADD45G (118708686): growth arrest and DNA damage-inducible protein GADD45 gamma [K04402]
- GADD45A (118723504): growth arrest and DNA damage-inducible protein GADD45 alpha isoform X1 [K04402]
- GADD45B (118731305): growth arrest and DNA damage-inducible protein GADD45 beta [K04402]
- JUN (118722794): transcription factor AP-1 [K04448]
- TP53 (118726809): cellular tumor antigen p53 [K04451]
- AKT2 (118702383): RAC-beta serine/threonine-protein kinase [K04456; EC 2.7.11.1]
- AKT1 (118714856): RAC-alpha serine/threonine-protein kinase isoform X1 [K04456; EC 2.7.11.1]
- AKT3 (118727672): RAC-gamma serine/threonine-protein kinase isoform X1 [K04456; EC 2.7.11.1]
- NFKB2 (118718901): nuclear factor NF-kappa-B p100 subunit isoform X1 [K04469]
- TCF7L1 (118717604): transcription factor 7-like 1 [K04490]
- TCF7L2 (118719486): transcription factor 7-like 2 isoform X1 [K04491]
- LEF1 (118702904): lymphoid enhancer-binding factor 1 isoform X1 [K04492]
- CCND1 (118712764): G1/S-specific cyclin-D1 isoform X1 [K04503]
- SP1 (118728518): transcription factor Sp1 [K04684]
- RPS6KB2 (118706947): ribosomal protein S6 kinase beta-2 isoform X1 [K04688; EC 2.7.11.1]
- RPS6KB1 (118726541): ribosomal protein S6 kinase beta-1 isoform X1 [K04688; EC 2.7.11.1]
- ERBB2 (118702172): receptor tyrosine-protein kinase erbB-2 isoform X1 [K05083; EC 2.7.10.1]
- IGF1R (118704316): insulin-like growth factor 1 receptor [K05087; EC 2.7.10.1]
- KIT (118706624): mast\/stem cell growth factor receptor Kit isoform X1 [K05091; EC 2.7.10.1]
- FLT4 (118725927): vascular endothelial growth factor receptor 3 isoform X1 [K05097; EC 2.7.10.1]
- IGF1 (118729152): insulin-like growth factor I isoform X1 [K05459]
- TNFSF11 (118730609): tumor necrosis factor ligand superfamily member 11 [K05473]
- DLL3 (118702220): delta [K06051]
- DLL1 (118712102): delta [K06051]
- DLL4 (118723305): delta [K06051]
- JAG1 (118707676): jagged-1 [K06052]
- HES1 (118723388): transcription factor HES-1 [K06054]
- HES5 (118731937): transcription factor HES-5 [K06055]
- SHC1 (118721351): SHC-transforming protein 1 isoform X1 [K06279]
- RB1 (118728588): retinoblastoma-associated protein isoform X1 [K06618]
- E2F3 (118724618): transcription factor E2F3 isoform X1 [K06620]
- CDKN1A (118705573): cyclin-dependent kinase inhibitor 1 [K06625]
- MTOR (118732041): serine/threonine-protein kinase mTOR isoform X1 [K07203; EC 2.7.11.1]
- KRAS (118730853): GTPase KRas isoform X1 [K07827]
- NRAS (118727253): GTPase NRas [K07828]
- ESR1 (118705569): estrogen receptor [K08550]
- ESR2 (118716877): estrogen receptor beta [K08551]
- PGR (118712866): progesterone receptor isoform X1 [K08556]
- BRCA2 (118728968): breast cancer type 2 susceptibility protein [K08775]
- ARAF (118731760): serine/threonine-protein kinase A-Raf [K08845; EC 2.7.11.1]
- 118709320: casein kinase I-like [K08957; EC 2.7.11.1]
- CSNK1A1 (118711053): casein kinase I isoform X1 [K08957; EC 2.7.11.1]
- 118711309: casein kinase I-like [K08957; EC 2.7.11.1]
- 118713409: casein kinase I-like [K08957; EC 2.7.11.1]
- 118720183: casein kinase I-like [K08957; EC 2.7.11.1]
- 118721932: casein kinase I-like [K08957; EC 2.7.11.1]
- 118721960: casein kinase I-like [K08957; EC 2.7.11.1]
- HEY2 (118705899): hairy/enhancer-of-split related with YRPW motif protein 2 isoform X1 [K09091]
- HEY1 (118718452): hairy/enhancer-of-split related with YRPW motif protein 1 [K09091]
- HEYL (118724053): hairy/enhancer-of-split related with YRPW motif-like protein [K09091]
- NCOA1 (118717240): nuclear receptor coactivator 1 isoform X1 [K09101; EC 2.3.1.48]
- E2F2 (118722322): transcription factor E2F2 isoform X1 [K09389]
- DDB2 (118713534): DNA damage-binding protein 2 isoform X1 [K10140]
- BRCA1 (118726420): breast cancer type 1 susceptibility protein [K10605; EC 2.3.2.27]
- NCOA3 (118708362): nuclear receptor coactivator 3 isoform X1 [K11256; EC 2.3.1.48]
- BAK1 (118705679): bcl-2 homologous antagonist/killer [K14021]
- SHC2 (118711420): SHC-transforming protein 2 isoform X1 [K17447]
- SHC3 (118708684): SHC-transforming protein 3 [K17448]
- SHC4 (118721624): SHC-transforming protein 4 [K17449]
- E2F1 (118707945): transcription factor E2F1 [K17454]
- FGF1 (118711036): fibroblast growth factor 1 [K18496]
- FGF2 (118711281): LOW QUALITY PROTEIN: fibroblast growth factor 2 [K18497]
- NOTCH2 (118727126): Notch 2 [K20994]
- NOTCH3 (118706541): Notch 3 [K20995]
- 118705118: Notch 4 [K20996]
- JAG2 (118714861): jagged-2 [K21635]
- FGF23 (118729553): fibroblast growth factor 23 [K22428]
- FGF21 (118712172): fibroblast growth factor 21 [K22429]
- FGF19 (118712851): fibroblast growth factor 19 [K22603]
